Organism: Algorimicrobium algoritergicola. Proteins placed by automatic annotation (unreviewed entries).

Sub-pathway: FAD from FMN
Step 1 of 1: FAD synthase (EC 2.7.7.2); riboflavin kinase (EC 2.7.1.26). Genes: ES675_04420 (A0A5D0R3G8)
  FMN + ATP + H(+) = FAD + diphosphate [RHEA:17237]
  riboflavin + ATP = FMN + ADP + H(+) [RHEA:14357]

Pathway: FAD biosynthesis (cofactor biosynthesis) in Algorimicrobium algoritergicola.
